Organism: Xenorhabdus vietnamensis. Proteins placed by automatic annotation (unreviewed entries).

Sub-pathway: D-glyceraldehyde 3-phosphate and acetaldehyde from 2-deoxy-alpha-D-ribose 1-phosphate
Step 2 of 2: deoxyribose-phosphate aldolase (EC 4.1.2.4). Genes: deoC (Xvie_00058, A0A1Y2SHC9)
  2-deoxy-D-ribose 5-phosphate = D-glyceraldehyde 3-phosphate + acetaldehyde [RHEA:12821]

Pathway: 2-deoxy-D-ribose 1-phosphate degradation (carbohydrate degradation) in Xenorhabdus vietnamensis.
